# Histidine metabolism - Streptococcus vestibularis
KEGG pathway svb00340
Organism: Streptococcus vestibularis (Prokaryotes > Bacteria > Bacilli > Streptococcus)
Projected from a reference pathway through KEGG orthologs, so not all of it need apply to this organism.
Class: Metabolism > Amino acid metabolism

Reactions
  1-(5-Phospho-D-ribosyl)-ATP => Phosphoribosyl-AMP. 1-(5-Phospho-D-ribosyl)-ATP + H2O <=> Phosphoribosyl-AMP + Diphosphate (R04035, EC 3.6.1.31). Catalysed by phosphoribosyl-ATP pyrophosphohydrolase: hisE (NCTC12167_01162).
  Phosphoribosyl-AMP => 5-(5-Phospho-D-ribosylaminoformimino)-1-(5-phosphoribosyl)-imidazole-4-carboxamide. Phosphoribosyl-AMP + H2O <=> 5-(5-Phospho-D-ribosylaminoformimino)-1-(5-phosphoribosyl)-imidazole-4-carboxamide (R04037, EC 3.5.4.19). Catalysed by phosphoribosyl-AMP cyclohydrolase: hisIE_1 (NCTC12167_01163).
  N-(5'-Phospho-D-1'-ribulosylformimino)-5-amino-1-(5''-phospho-D-ribosyl)-4-imidazolecarboxamide => D-erythro-1-(Imidazol-4-yl)glycerol 3-phosphate. N-(5'-Phospho-D-1'-ribulosylformimino)-5-amino-1-(5''-phospho-D-ribosyl)-4-imidazolecarboxamide + L-Glutamine <=> D-erythro-1-(Imidazol-4-yl)glycerol 3-phosphate + 1-(5'-Phosphoribosyl)-5-amino-4-imidazolecarboxamide + L-Glutamate (R04558, EC 4.3.2.10). Catalysed by imidazole glycerol-phosphate synthase subunit HisF: hisF (NCTC12167_01165).
  L-Histidinol phosphate => L-Histidinol. L-Histidinol phosphate + H2O <=> L-Histidinol + Orthophosphate (R03013, EC 3.1.3.15). Catalysed by histidinol-phosphatase (PHP family): NCTC12167_01168.
